MARCKS: predicted functional interactions
Reactome functional interaction network. Organism: Homo sapiens.

- MARCKS has a predicted functional interaction (classifier score) with ADD1 (0.89), ADD2 (0.89), RHOQ (0.89).